Nucleotide Salvage Pathway in Janibacter limosus NBRC 16128
Subsystem of EMBL GEMs Janibacter limosus NBRC 16128, a genome-scale metabolic model of Janibacter limosus NBRC 16128. It holds 72 reactions and 40 genes.
The model file names no subsystems; reactions are grouped by the subsystem or pathway that their identifiers have in BiGG, VMH, KEGG or MetaCyc, so a group may be only a fragment of its pathway.

1. Adenosine deaminase (ADA), EC 3.5.4.4
   Adenosine + H+ + H2O → Inosine + Ammonium  (cytosol)
   Genes: WP_068263181.1 or WP_084349197.1

2. Purine-nucleoside phosphorylase (Inosine) (PUNP5), EC 2.4.2.15
   Inosine + Phosphate ⇌ Hypoxanthine + Alpha-D-Ribose 1-phosphate  (cytosol)
   Genes: WP_068263192.1

3. Hypoxanthine dehydrogenase (HXAND), EC 1.17.1.4
   H2O + Hypoxanthine + NAD+ → H+ + NADH + Xanthine  (cytosol)
   Genes: WP_068264322.1

4. Purine-nucleoside phosphorylase (Xanthosine) (PUNP7), EC 2.4.2.1
   Phosphate + Xanthosine ⇌ Alpha-D-Ribose 1-phosphate + Xanthine  (cytosol)
   Genes: WP_068263192.1

5. Purine-nucleoside phosphorylase (Adenosine) (PUNP1), EC 2.4.2.1
   Adenosine + Phosphate ⇌ Adenine + Alpha-D-Ribose 1-phosphate  (cytosol)
   Genes: WP_068263192.1

6. Adenine phosphoribosyltransferase (ADPT), EC 2.4.2.8
   Adenine + 5-Phospho-alpha-D-ribose 1-diphosphate → AMP + Diphosphate  (cytosol)
   Genes: WP_068264885.1

7. Purine-nucleoside phosphorylase (Deoxyadenosine) (PUNP2), EC 2.4.2.1
   Deoxyadenosine + Phosphate ⇌ 2-Deoxy-D-ribose 1-phosphate + Adenine  (cytosol)
   Genes: WP_068263192.1

8. Deoxyuridine phosphorylase (DURIPP), EC 2.4.2.4
   Deoxyuridine + Phosphate ⇌ 2-Deoxy-D-ribose 1-phosphate + Uracil  (cytosol)

9. Purine-nucleoside phosphorylase (Deoxyguanosine) (PUNP4), EC 2.4.2.4
   Deoxyguanosine + Phosphate ⇌ 2-Deoxy-D-ribose 1-phosphate + Guanine  (cytosol)
   Genes: WP_068263192.1

10. Purine-nucleoside phosphorylase (Deoxyinosine) (PUNP6), EC 2.4.2.4
   Deoxyinosine + Phosphate ⇌ 2-Deoxy-D-ribose 1-phosphate + Hypoxanthine  (cytosol)
   Genes: WP_068263192.1

11. Thymidine phosphorylase (TMDPP), EC 2.4.2.4
   Phosphate + Thymidine ⇌ 2-Deoxy-D-ribose 1-phosphate + Thymine  (cytosol)
   Genes: WP_068263175.1

12. Hypoxanthine phosphoribosyltransferase (Hypoxanthine) (HXPRT), EC 2.4.2.8
   Hypoxanthine + 5-Phospho-alpha-D-ribose 1-diphosphate → IMP + Diphosphate  (cytosol)
   Genes: WP_068263829.1

13. Guanine phosphoribosyltransferase (GUAPRT), EC 2.4.2.8
   Guanine + 5-Phospho-alpha-D-ribose 1-diphosphate → GMP + Diphosphate  (cytosol)
   Genes: WP_068264885.1

14. Guanylate kinase (GMP:ATP) (GK1), EC 2.7.4.8
   ATP + GMP ⇌ ADP + GDP  (cytosol)
   Genes: WP_068258492.1

15. Purine-nucleoside phosphorylase (Guanosine) (PUNP3), EC 2.4.2.15
   Guanosine + Phosphate ⇌ Guanine + Alpha-D-Ribose 1-phosphate  (cytosol)
   Genes: WP_068263192.1

16. Uracil phosphoribosyltransferase (UPPRT), EC 2.4.2.9
   5-Phospho-alpha-D-ribose 1-diphosphate + Uracil → Diphosphate + UMP  (cytosol)
   Genes: WP_068261710.1 or WP_084349074.1

17. UMP kinase (UMPK), EC 2.7.4.4
   ATP + UMP ⇌ ADP + UDP  (cytosol)
   Genes: WP_068258862.1 or WP_068262945.1 or WP_068266337.1

18. Xanthine dehydrogenase (XAND), EC 1.17.1.4
   H2O + NAD+ + Xanthine → H+ + NADH + Urate  (cytosol)
   Genes: WP_068260313.1 or WP_068264322.1

19. Adenylate kinase (ADK1), EC 2.7.4.3
   AMP + ATP ⇌ 2 ADP  (cytosol)
   Genes: WP_068260758.1

20. Adentylate kinase (GTP) (ADK3), EC 2.7.4.4
   AMP + GTP ⇌ ADP + GDP  (cytosol)
   Genes: WP_068260758.1

21. Adenosine kinase (ADNK1), EC 2.7.1.74
   Adenosine + ATP → ADP + AMP + H+  (cytosol)
   Genes: WP_068260758.1 or WP_068265543.1

22. Ap4A synthetase (AP4AS), EC 2.7.7
   2 ATP + H+ → P1,P4-Bis(5'-adenosyl) tetraphosphate + Diphosphate  (cytosol)
   Genes: WP_084349389.1

23. Ap4A hydrolase (AP4AH), EC 3.6.1.41
   P1,P4-Bis(5'-adenosyl) tetraphosphate + H2O → 2 ADP + 2 H+  (cytosol)

24. ATP amine hydrolysis (spontaneous) (ATPHs), EC 3.5.4.18
   ATP + H+ + H2O → ITP + Ammonium  (cytosol)
   Genes: none (spontaneous)

25. Adentylate kinase (ITP) (ADK4)
   AMP + ITP ⇌ ADP + IDP  (cytosol)
   Genes: WP_068260758.1

26. Nucleoside-triphosphatase (ITP) (NTP10), EC 3.6.1.5
   H2O + ITP → H+ + IDP + Phosphate  (cytosol)
   Genes: WP_068260035.1

27. Nucleoside triphosphate pyrophosphorylase (itp) (NTPP9), EC 3.6.1.8
   H2O + ITP → H+ + IMP + Diphosphate  (cytosol)
   Genes: WP_068263267.1 or WP_068266321.1

28. Cytosine deaminase (CSND), EC 3.5.4.1
   Cytosine + H+ + H2O → Ammonium + Uracil  (cytosol)
   Genes: WP_068261714.1

29. Cytidine deaminase (CYTD), EC 3.5.4.5
   Cytidine + H+ + H2O → Ammonium + Uridine  (cytosol)
   Genes: WP_068263258.1

30. Uridine kinase  ATPUridine (URIK1), EC 2.7.1.48
   ATP + Uridine → ADP + H+ + UMP  (cytosol)
   Genes: WP_068263261.1

31. Uridine kinase (GTP:Uridine) (URIK2), EC 2.7.1.48
   GTP + Uridine → GDP + H+ + UMP  (cytosol)
   Genes: WP_068263261.1

32. Cytidine kinase (GTP) (CYTDK2), EC 2.7.1.48
   Cytidine + GTP → CMP + GDP + H+  (cytosol)
   Genes: WP_068263261.1

33. Cytidylate kinase (CMP) (CYTK1), EC 2.7.4.25
   ATP + CMP ⇌ ADP + CDP  (cytosol)
   Genes: WP_068258862.1 or WP_068266337.1

34. Nucleoside-diphosphate kinase (ATP:CDP) (NDPK3), EC 2.7.4.6
   ATP + CDP ⇌ ADP + CTP  (cytosol)
   Genes: WP_055993944.1

35. Nucleoside-triphosphatase (CTP) (NTP5), EC 3.6.1.5
   CTP + H2O → CDP + H+ + Phosphate  (cytosol)
   Genes: WP_068260035.1

36. Ribonucleoside-diphosphate reductase (CDP) (RNDR3), EC 1.17.4.1
   CDP + Reduced thioredoxin → DCDP + H2O + Oxidized thioredoxin  (cytosol)
   Genes: WP_068265183.1 or WP_084349106.1

37. Cytidylate kinase (dCMP) (CYTK2), EC 2.7.4.25
   ATP + DCMP ⇌ ADP + DCDP  (cytosol)
   Genes: WP_068258862.1

38. Nucleoside-diphosphate kinase (ATP:dCDP) (NDPK7), EC 2.7.4.6
   ATP + DCDP ⇌ ADP + DCTP  (cytosol)
   Genes: WP_055993944.1

39. DCTP deaminase (DCTPD), EC 3.5.4.13
   DCTP + H+ + H2O → DUTP + Ammonium  (cytosol)
   Genes: WP_068261594.1

40. DUTP diphosphatase (DUTPDP), EC 3.6.1.23
   DUTP + H2O → DUMP + H+ + Diphosphate  (cytosol)
   Genes: WP_068262162.1 or WP_068263267.1 or WP_068264588.1

41. Thymidylate synthase (TMDS), EC 2.1.1.45
   DUMP + 5,10-Methylenetetrahydrofolate → 7,8-Dihydrofolate + DTMP  (cytosol)
   Genes: WP_068261059.1 or WP_068264174.1

42. DTMP kinase (DTMPK), EC 2.7.4.9
   ATP + DTMP ⇌ ADP + DTDP  (cytosol)
   Genes: WP_068263867.1

43. Nucleoside-diphosphate kinase (ATP:dTDP) (NDPK4), EC 2.7.4.6
   ATP + DTDP ⇌ ADP + DTTP  (cytosol)
   Genes: WP_055993944.1

44. Nucleoside triphosphate pyrophosphorylase (dttp) (NTPP7), EC 3.6.1.19
   DTTP + H2O → DTMP + H+ + Diphosphate  (cytosol)
   Genes: WP_068262162.1 or WP_068263267.1

45. Nucleoside-diphosphate kinase (ATP:dUDP) (NDPK6), EC 2.7.4.6
   ATP + DUDP ⇌ ADP + DUTP  (cytosol)
   Genes: WP_055993944.1

46. Nucleoside triphosphate pyrophosphorylase (dctp) (NTPP3), EC 3.6.1.65
   DCTP + H2O → DCMP + H+ + Diphosphate  (cytosol)
   Genes: WP_068261988.1 or WP_068262162.1 or WP_068263267.1 or WP_068266476.1

47. Nucleoside triphosphate pyrophosphorylase (ctp) (NTPP4), EC 3.6.1.8
   CTP + H2O → CMP + H+ + Diphosphate  (cytosol)
   Genes: WP_068261988.1 or WP_068263267.1 or WP_068266476.1

48. Deoxyadenosine deaminase (DADA), EC 3.5.4.4
   Deoxyadenosine + H+ + H2O → Deoxyinosine + Ammonium  (cytosol)
   Genes: WP_084349197.1

49. Deoxyuridine kinase (ATP:Deoxyuridine) (DURIK1), EC 2.7.1.21
   ATP + Deoxyuridine → ADP + DUMP + H+  (cytosol)
   Genes: WP_068264595.1

50. GTP diphosphohydrolase (GTPH1), EC 3.6.1.5
   GTP + 2 H2O → GMP + 2 H+ + 2 Phosphate  (cytosol)
   Genes: WP_068264883.1

51. GTP amine hydrolysis (spontaneous) (GTPHs)
   GTP + H+ + H2O → Ammonium + XTP  (cytosol)
   Genes: none (spontaneous)

52. Nucleoside triphosphate pyrophosphorylase (xtp) (NTPP11), EC 3.6.1.66
   H2O + XTP → H+ + Diphosphate + Xanthosine 5'-phosphate  (cytosol)
   Genes: WP_068266321.1

53. Nucleoside-diphosphate kinase (ATP:GDP) (NDPK1), EC 2.7.4.6
   ATP + GDP ⇌ ADP + GTP  (cytosol)
   Genes: WP_055993944.1

54. Nucleoside-diphosphate kinase (ATP:UDP) (NDPK2), EC 2.7.4.6
   ATP + UDP ⇌ ADP + UTP  (cytosol)
   Genes: WP_055993944.1

55. Nucleoside triphosphate pyrophosphorylase (utp) (NTPP8), EC 3.6.1.8
   H2O + UTP → H+ + Diphosphate + UMP  (cytosol)
   Genes: WP_068263267.1

56. Nicotinate-nucleotide adenylyltransferase (NNATr), EC 2.7.7.18
   ATP + H+ + Nicotinate D-ribonucleotide ⇌ Deamino-NAD+ + Diphosphate  (cytosol)
   Genes: WP_055992743.1

57. 5'-nucleotidase (UMP) (NTD2pp), EC 3.1.3.5
   H2O + UMP → Phosphate + Uridine  (periplasm)
   Genes: WP_084349214.1

58. Nucleoside-triphosphatase (GTP) (NTP3), EC 3.6.5.6
   GTP + H2O → GDP + H+ + Phosphate  (cytosol)
   Genes: WP_068260035.1

59. Nucleoside triphosphate pyrophosphorylase (gtp) (NTPP2), EC 3.6.1.8
   GTP + H2O → GMP + H+ + Diphosphate  (cytosol)
   Genes: WP_068263267.1

60. Nucleoside triphosphate pyrophosphorylase (atp) (NTPP6), EC 3.6.1.8
   ATP + H2O → AMP + H+ + Diphosphate  (cytosol)
   Genes: WP_068263267.1

61. Nucleoside triphosphate tripolyhydrolase (NTPTP2)
   GTP + H2O → Guanosine + Inorganic triphosphate  (cytosol)
   Genes: WP_068259296.1

62. Ribonucleoside-diphosphate reductase (ADP) (RNDR1), EC 1.17.4.1
   ADP + Reduced thioredoxin → DADP + H2O + Oxidized thioredoxin  (cytosol)
   Genes: WP_068265183.1 or WP_084349106.1

63. Deoxyadenylate kinase (DADK), EC 2.7.4.3
   ATP + DAMP ⇌ ADP + DADP  (cytosol)
   Genes: WP_068260758.1 or WP_068266430.1

64. Nucleoside-diphosphate kinase (ATP:dADP) (NDPK8), EC 2.7.4.6
   ATP + DADP ⇌ ADP + DATP  (cytosol)
   Genes: WP_055993944.1

65. Nucleoside triphosphate pyrophosphorylase (datp) (NTPP5), EC 3.6.1.19
   DATP + H2O → DAMP + H+ + Diphosphate  (cytosol)
   Genes: WP_068263267.1

66. Ribonucleoside-diphosphate reductase (GDP) (RNDR2), EC 1.17.4.1
   GDP + Reduced thioredoxin → DGDP + H2O + Oxidized thioredoxin  (cytosol)
   Genes: WP_068265183.1 or WP_084349106.1

67. Deoxyguanylate kinase (dGMP:ATP) (DGK1), EC 2.7.4.8
   ATP + DGMP ⇌ ADP + DGDP  (cytosol)
   Genes: WP_068258492.1

68. Nucleoside-diphosphate kinase (ATP:dGDP) (NDPK5), EC 2.7.4.6
   ATP + DGDP ⇌ ADP + DGTP  (cytosol)
   Genes: WP_055993944.1

69. Nucleoside triphosphate pyrophosphorylase (dgtp) (NTPP1), EC 3.6.1.19
   DGTP + H2O → DGMP + H+ + Diphosphate  (cytosol)
   Genes: WP_068263267.1

70. Nucleoside triphosphate tripolyhydrolase (NTPTP1), EC 3.1.5.1
   DGTP + H2O → Deoxyguanosine + Inorganic triphosphate  (cytosol)
   Genes: WP_068259296.1

71. Ribonucleoside-diphosphate reductase (UDP) (RNDR4), EC 1.17.4.1
   Reduced thioredoxin + UDP → DUDP + H2O + Oxidized thioredoxin  (cytosol)
   Genes: WP_068265183.1 or WP_084349106.1

72. Thymidine kinase (ATP:thymidine) (TMDK1), EC 2.7.1.21
   ATP + Thymidine → ADP + DTMP + H+  (cytosol)
   Genes: WP_068264595.1

Genes: WP_068263181.1, WP_084349197.1, WP_068260758.1, WP_068265543.1, WP_068264885.1, WP_084349389.1, WP_068261714.1, WP_068263258.1, WP_068263261.1, WP_068258862.1, WP_068266337.1, WP_068266430.1, WP_068261594.1, WP_068258492.1, WP_068263867.1, WP_068264595.1, WP_068262162.1, WP_068263267.1, WP_068264588.1, WP_068264883.1, WP_068264322.1, WP_068263829.1, WP_055993944.1, WP_055992743.1, WP_084349214.1, WP_068260035.1, WP_068266321.1, WP_068261988.1, WP_068266476.1, WP_068259296.1, WP_068263192.1, WP_068265183.1, WP_084349106.1, WP_068263175.1, WP_068261059.1, WP_068264174.1, WP_068262945.1, WP_068261710.1, WP_084349074.1, WP_068260313.1